Lipid IV(A) biosynthesis in Helicobacter aurati

Class: Glycolipid biosynthesis. Proteins placed by automatic annotation (unreviewed entries).

Sub-pathway: lipid IV(A) from (3R)-3-hydroxytetradecanoyl-[acyl-carrier-protein] and UDP-N-acetyl-alpha-D-glucosamine
Step 2 of 6: UDP-3-O-acyl-N-acetylglucosamine deacetylase (EC 3.5.1.108). Genes: lpxC (CQA66_04420, A0A3D8J5U8)
  a UDP-3-O-[(3R)-3-hydroxyacyl]-N-acetyl-alpha-D-glucosamine + H2O = a UDP-3-O-[(3R)-3-hydroxyacyl]-alpha-D-glucosamine + acetate [RHEA:67816]
Step 6 of 6: tetraacyldisaccharide 4'-kinase (EC 2.7.1.130). Genes: lpxK (CQA66_02045, A0A3D8J8G0)
  a lipid A disaccharide + ATP = a lipid IVA + ADP + H(+) [RHEA:67840]
